L-threonine biosynthesis in Acidianus hospitalis W1

Class: Amino-acid biosynthesis. Proteins placed by automatic annotation (unreviewed entries).

Sub-pathway: L-threonine from L-aspartate
Step 1 of 5: aspartate kinase (EC 2.7.2.4). Genes: Ahos_1363 (F4B4L6)
  L-aspartate + ATP = 4-phospho-L-aspartate + ADP [RHEA:23776]
Step 4 of 5: homoserine kinase (EC 2.7.1.39). Genes: thrB (Ahos_2167, F4B915)
  L-homoserine + ATP = O-phospho-L-homoserine + ADP + H(+) [RHEA:13985]
Step 5 of 5: threonine synthase (EC 4.2.3.1). Genes: Ahos_1362 (F4B4L5)
  O-phospho-L-homoserine + H2O = L-threonine + phosphate [RHEA:10840]

Not placed at a step:
Other members. Genes: Ahos_1092 (F4B9R0)
